A KEGG organism pathway
Organism: Aminipila luticellarii (Prokaryotes > Bacteria > Clostridia > Aminipila)
Projected from a reference pathway through KEGG orthologs, so not all of it need apply to this organism.

[Genes]
  EQM06_06880: amino acid racemase [K01779; EC 5.1.1.13]
  EQM06_07540: amino acid racemase [K01779; EC 5.1.1.13]

Name of this pathway: Nonribosomal peptide structures - Aminipila luticellarii
KEGG pathway amij01054
Class: Metabolism > Metabolism of terpenoids and polyketides
